Pathway: Aminoacyl-tRNA biosynthesis - Methanosarcina mangrovi
KEGG pathway mmaj00970
Organism: Methanosarcina mangrovi (Prokaryotes > Archaea > Methanobacteriota > Methanosarcina)
Derived from the reference map by orthology, which does not show that the pathway is active here.
Only part of this genome's gene assignments is listed here.
Class: Genetic Information Processing > Translation

[Reactions]
  L-Arginine => L-Arginyl-tRNA(Arg). ATP + L-Arginine + tRNA(Arg) <=> AMP + Diphosphate + L-Arginyl-tRNA(Arg) (R03646, EC 6.1.1.19). Catalysed by arginyl-tRNA synthetase: argS (ACSAZL_20310).
  L-Aspartate => L-Aspartyl-tRNA(Asn). ATP + L-Aspartate + tRNA(Asn) <=> AMP + Diphosphate + L-Aspartyl-tRNA(Asn) (R03647, EC 6.1.1.23). Catalysed by nondiscriminating aspartyl-tRNA synthetase: aspS (ACSAZL_11115).
  L-Asparaginyl-tRNA(Asn) => L-Aspartyl-tRNA(Asn). L-Asparaginyl-tRNA(Asn) + L-Glutamate + Orthophosphate + ADP <=> L-Aspartyl-tRNA(Asn) + L-Glutamine + ATP + H2O (R04212, EC 6.3.5.6). Catalysed by aspartyl-tRNA(Asn)/glutamyl-tRNA(Gln) amidotransferase subunit B: gatB (ACSAZL_21205); aspartyl-tRNA(Asn)/glutamyl-tRNA(Gln) amidotransferase subunit C: gatC (ACSAZL_21215).
  Glutaminyl-tRNA => L-Glutamyl-tRNA(Gln). Glutaminyl-tRNA + L-Glutamate + Orthophosphate + ADP <=> L-Glutamyl-tRNA(Gln) + L-Glutamine + ATP + H2O (R03905, EC 6.3.5.7). Catalysed by aspartyl-tRNA(Asn)/glutamyl-tRNA(Gln) amidotransferase subunit B: gatB; aspartyl-tRNA(Asn)/glutamyl-tRNA(Gln) amidotransferase subunit C: gatC; glutamyl-tRNA(Gln) amidotransferase subunit E: gatE (ACSAZL_06190).
  Glycine => Glycyl-tRNA(Gly). ATP + Glycine + tRNA(Gly) <=> AMP + Diphosphate + Glycyl-tRNA(Gly) (R03654, EC 6.1.1.14). Catalysed by glycyl-tRNA synthetase: glyS (ACSAZL_20085).
  L-Lysine => L-Lysyl-tRNA. ATP + L-Lysine + tRNA(Lys) <=> AMP + Diphosphate + L-Lysyl-tRNA (R03658, EC 6.1.1.6). Catalysed by lysyl-tRNA synthetase, class I: lysS (ACSAZL_18115); lysyl-tRNA synthetase, class II: lysS (ACSAZL_16950).
  L-Phenylalanine => L-Phenylalanyl-tRNA(Phe). ATP + L-Phenylalanine + tRNA(Phe) <=> AMP + Diphosphate + L-Phenylalanyl-tRNA(Phe) (R03660, EC 6.1.1.20). Catalysed by phenylalanyl-tRNA synthetase beta chain: pheT (ACSAZL_13330).
  L-Proline => L-Prolyl-tRNA(Pro). ATP + L-Proline + tRNA(Pro) <=> AMP + Diphosphate + L-Prolyl-tRNA(Pro) (R03661, EC 6.1.1.15). Catalysed by prolyl-tRNA synthetase: proS (ACSAZL_02530).
  L-Serine => L-Seryl-tRNA(Ser). ATP + L-Serine + tRNA(Ser) <=> AMP + Diphosphate + L-Seryl-tRNA(Ser) (R03662, EC 6.1.1.11). Catalysed by seryl-tRNA synthetase: serS (ACSAZL_01630).
  L-Aspartate => L-Aspartyl-tRNA(Asp). tRNA(Asp) + L-Aspartate + ATP <=> L-Aspartyl-tRNA(Asp) + Diphosphate + AMP (R05577, EC 6.1.1.23). Catalysed by nondiscriminating aspartyl-tRNA synthetase: aspS.
  L-Serine => L-Seryl-tRNA(Sec). ATP + L-Serine + tRNA(Sec) <=> AMP + Diphosphate + L-Seryl-tRNA(Sec) (R08218, EC 6.1.1.11). Catalysed by seryl-tRNA synthetase: serS.
